Organism: Solanum tuberosum
Source: MapMan bin assignment (PLAZA 5.0)

Genes assigned to this bin (1):
- LOC102591571 (uncharacterized LOC102591571)

MapMan bin: Photosynthesis > photophosphorylation > chlororespiration > NADH dehydrogenase-like (NDH) complex > assembly and maintenance > assembly factor (CRR9)
Identifier: 1.1.8.1.6.10
Parent bin: Photosynthesis > photophosphorylation > chlororespiration > NADH dehydrogenase-like (NDH) complex > assembly and maintenance
